# Ubiquinone and other terpenoid-quinone biosynthesis - Salinivirga cyanobacteriivorans
KEGG pathway blq00130
Organism: Salinivirga cyanobacteriivorans (Prokaryotes > Bacteria > Bacteroidota > Salinivirga)
Genes are placed on KEGG's reference pathway by orthology. The organism may not use every step.
Class: Metabolism > Metabolism of cofactors and vitamins

Ubiquinone (UQ), also called coenzyme Q, and plastoquinone (PQ) are electron carriers in oxidative phosphorylation and photosynthesis, respectively. The quinoid nucleus of ubiquinone is derived from the shikimate pathway; 4-hydroxybenzoate is directly formed from chorismate in bacteria, while it can be formed from either chorismate or tyrosine in yeast. The following biosynthesis of terpenoid moiety involves reactions of prenylation, decarboxylation, and three hydroxylations alternating with three methylations. The order of these reactions are somewhat different between bacteria and yeast. Phylloquinone (vitamin K1), menaquinone (vitamin K2), and tocopherol (vitamin E) are fat-soluble vitamins. Phylloquinone is a compound present in all photosynthetic plants serving as a cofactor for photosystem I-mediated electron transport. Menaquinone is an obligatory component of the electron-transfer pathway in bacteria.

## Menaquinone biosynthesis, futalosine pathway (module M00930, complete in this genome)
1. Chorismate => 3-[(1-Carboxyvinyl)oxy]benzoate. Chorismate <=> 3-[(1-Carboxyvinyl)oxy]benzoate + H2O (R10666, EC 4.2.1.151). Catalysed by chorismate dehydratase: L21SP5_03391.
2. 3-[(1-Carboxyvinyl)oxy]benzoate => 6-Amino-6-deoxyfutalosine. S-Adenosyl-L-methionine + 3-[(1-Carboxyvinyl)oxy]benzoate + H2O <=> 6-Amino-6-deoxyfutalosine + L-Methionine + HCO3- (R10667, EC 2.5.1.120). Catalysed by aminodeoxyfutalosine synthase: L21SP5_00688.
3. 6-Amino-6-deoxyfutalosine => Futalosine. 6-Amino-6-deoxyfutalosine + H2O <=> Futalosine + Ammonia (R10695, EC 3.5.4.40). Catalysed by aminodeoxyfutalosine deaminase: L21SP5_02422.
4. Futalosine => Dehypoxanthine futalosine. Futalosine + H2O <=> Dehypoxanthine futalosine + Hypoxanthine (R08587, EC 3.2.2.26). Catalysed by futalosine hydrolase: L21SP5_03128.
5. Dehypoxanthine futalosine => Cyclic dehypoxanthine futalosine. Dehypoxanthine futalosine + S-Adenosyl-L-methionine <=> Cyclic dehypoxanthine futalosine + 5'-Deoxyadenosine + L-Methionine (R08588, EC 1.21.98.1). Catalysed by cyclic dehypoxanthinyl futalosine synthase: L21SP5_01838.
6. Cyclic dehypoxanthine futalosine => 1,4-Dihydroxy-6-naphthoate. Cyclic dehypoxanthine futalosine <=> 1,4-Dihydroxy-6-naphthoate + Glycerone (R08589, EC 4.1.99.29). Catalysed by 5,8-dihydroxy-2-naphthoate synthase: L21SP5_03127.

## Further reactions
4-Hydroxybenzoate + all-trans-Polyprenyl diphosphate => 4-Hydroxy-3-polyprenylbenzoate. all-trans-Polyprenyl diphosphate + 4-Hydroxybenzoate <=> 4-Hydroxy-3-polyprenylbenzoate + Diphosphate (R05000, EC 2.5.1.39). Catalysed by 4-hydroxybenzoate polyprenyltransferase: ubiA (L21SP5_01022).
2-Methoxy-6-all-trans-polyprenyl-1,4-benzoquinol => 5-Methoxy-2-methyl-3-(all-trans-polyprenyl)benzene-1,4-diol. S-Adenosyl-L-methionine + 2-Methoxy-6-all-trans-polyprenyl-1,4-benzoquinol <=> S-Adenosyl-L-homocysteine + 5-Methoxy-2-methyl-3-(all-trans-polyprenyl)benzene-1,4-diol (R09737, EC 2.1.1.201). Catalysed by demethylmenaquinone methyltransferase / 2-methoxy-6-polyprenyl-1,4-benzoquinol methylase: ubiE (L21SP5_03030).
1,4-Dihydroxy-2-naphthoate + all-trans-Polyprenyl diphosphate => Demethylmenaquinol. all-trans-Polyprenyl diphosphate + 1,4-Dihydroxy-2-naphthoate <=> Demethylmenaquinol + Diphosphate + CO2 (R10757, EC 2.5.1.74). Catalysed by 1,4-dihydroxy-2-naphthoate polyprenyltransferase: menA_1 (L21SP5_01360).
Demethylmenaquinol => Menaquinol. Demethylmenaquinol + S-Adenosyl-L-methionine <=> Menaquinol + S-Adenosyl-L-homocysteine (R09736, EC 2.1.1.163). Catalysed by demethylmenaquinone methyltransferase / 2-methoxy-6-polyprenyl-1,4-benzoquinol methylase: ubiE.
4-Hydroxy-3-polyprenylbenzoate => 2-Polyprenylphenol. 2-Polyprenylphenol + CO2 <=> 4-Hydroxy-3-polyprenylbenzoate (R04985, EC 4.1.1.98). Catalysed by 4-hydroxy-3-polyprenylbenzoate decarboxylase: ubiD (L21SP5_03071); flavin prenyltransferase: L21SP5_02293.
Phylloquinone => Phylloquinol. Phylloquinone + NADH + H+ <=> Phylloquinol + NAD+ (R03816, EC 1.6.5.2). Catalysed by NAD(P)H dehydrogenase (quinone): L21SP5_03234.
Menaquinone => Menaquinol. Menaquinone + H+ + NADH <=> Menaquinol + NAD+ (R02964, EC 1.6.5.2). Catalysed by NAD(P)H dehydrogenase (quinone): L21SP5_03234.
2-Polyprenyl-6-methoxy-1,4-benzoquinone + S-Adenosyl-L-methionine <=> 2-Polyprenyl-3-methyl-6-methoxy-1,4-benzoquinone + S-Adenosyl-L-homocysteine (R08774). Catalysed by demethylmenaquinone methyltransferase / 2-methoxy-6-polyprenyl-1,4-benzoquinol methylase: ubiE.

## Modules complete in this genome
Menaquinone biosynthesis, futalosine pathway (M00930)
